Terpenoid backbone biosynthesis - Bison bison bison (American bison)
KEGG pathway bbis00900
Organism: Bison bison bison (American bison) (Eukaryotes > Animals > Mammals > Artiodactyla)
Projected from a reference pathway through KEGG orthologs, so not all of it need apply to this organism.
Class: Metabolism > Metabolism of terpenoids and polyketides

Terpenoids, also known as isoprenoids, are a large class of natural products consisting of isoprene (C5) units. There are two biosynthetic pathways, the mevalonate pathway and the non-mevalonate pathway or the MEP/DOXP pathway, for the terpenoid building blocks: isopentenyl diphosphate (IPP) and dimethylallyl diphosphate (DMAPP). The action of prenyltransferases then generates higher-order building blocks: geranyl diphosphate (GPP), farsenyl diphosphate (FPP), and geranylgeranyl diphosphate (GGPP), which are the precursors of monoterpenoids (C10), sesquiterpenoids (C15), and diterpenoids (C20), respectively. Condensation of these building blocks gives rise to the precursors of sterols (C30) and carotenoids (C40). The MEP/DOXP pathway is absent in higher animals and fungi, but in green plants the MEP/DOXP and mevalonate pathways co-exist in separate cellular compartments. The MEP/DOXP pathway, operating in the plastids, is responsible for the formation of essential oil monoterpenes and linalyl acetate, some sesquiterpenes, diterpenes, and carotenoids and phytol. The mevalonate pathway, operating in the cytosol, gives rise to triterpenes, sterols, and most sesquiterpenes.

## C5 isoprenoid biosynthesis, mevalonate pathway (module M00095, complete in this genome)
1) Acetyl-CoA <=> Acetoacetyl-CoA. 2 Acetyl-CoA <=> CoA + Acetoacetyl-CoA (R00238, EC 2.3.1.9). Catalysed by acetyl-CoA C-acetyltransferase: ACAT2 (104989285), ACAT1 (105005009).
2) Acetoacetyl-CoA + Acetyl-CoA => (S)-3-Hydroxy-3-methylglutaryl-CoA. (S)-3-Hydroxy-3-methylglutaryl-CoA + CoA <=> Acetyl-CoA + H2O + Acetoacetyl-CoA (R01978, EC 2.3.3.10). Catalysed by hydroxymethylglutaryl-CoA synthase: HMGCS1 (104983353), HMGCS2 (104993824).
3) (S)-3-Hydroxy-3-methylglutaryl-CoA => (R)-Mevalonate. (R)-Mevalonate + CoA + 2 NADP+ <=> (S)-3-Hydroxy-3-methylglutaryl-CoA + 2 NADPH + 2 H+ (R02082, EC 1.1.1.34). Catalysed by hydroxymethylglutaryl-CoA reductase (NADPH): HMGCR (104994134).
4) (R)-Mevalonate => (R)-5-Phosphomevalonate. ATP + (R)-Mevalonate <=> ADP + (R)-5-Phosphomevalonate (R02245, EC 2.7.1.36). Catalysed by mevalonate kinase: MVK (104980075).
5) (R)-5-Phosphomevalonate => (R)-5-Diphosphomevalonate. ATP + (R)-5-Phosphomevalonate <=> ADP + (R)-5-Diphosphomevalonate (R03245, EC 2.7.4.2). Catalysed by phosphomevalonate kinase: PMVK (104987427).
6) (R)-5-Diphosphomevalonate => Isopentenyl diphosphate. ATP + (R)-5-Diphosphomevalonate <=> ADP + Orthophosphate + Isopentenyl diphosphate + CO2 (R01121, EC 4.1.1.33). Catalysed by diphosphomevalonate decarboxylase: MVD (104991473).
7) Isopentenyl diphosphate <=> Dimethylallyl diphosphate (R01123, EC 5.3.3.2). Catalysed by isopentenyl-diphosphate Delta-isomerase: IDI1 (104986163).

## C10-C20 isoprenoid biosynthesis, non-plant eukaryotes (module M00367, complete in this genome)
1) Dimethylallyl diphosphate + Isopentenyl diphosphate => Geranyl diphosphate. Dimethylallyl diphosphate + Isopentenyl diphosphate <=> Diphosphate + Geranyl diphosphate (R01658, EC 2.5.1.1). Catalysed by farnesyl diphosphate synthase: FDPS (104987399); geranylgeranyl diphosphate synthase, type III: GGPS1 (105003118).
2) Geranyl diphosphate + Isopentenyl diphosphate => trans,trans-Farnesyl diphosphate. Geranyl diphosphate + Isopentenyl diphosphate <=> Diphosphate + trans,trans-Farnesyl diphosphate (R02003, EC 2.5.1.10). Catalysed by farnesyl diphosphate synthase: FDPS; geranylgeranyl diphosphate synthase, type III: GGPS1.
3) trans,trans-Farnesyl diphosphate + Isopentenyl diphosphate => Geranylgeranyl diphosphate. trans,trans-Farnesyl diphosphate + Isopentenyl diphosphate <=> Diphosphate + Geranylgeranyl diphosphate (R02061, EC 2.5.1.29). Catalysed by geranylgeranyl diphosphate synthase, type III: GGPS1.

## Further reactions
trans,trans-Farnesyl diphosphate => ditrans,polycis-Polyprenyl diphosphate. trans,trans-Farnesyl diphosphate + n Isopentenyl diphosphate <=> ditrans,polycis-Polyprenyl diphosphate + n Diphosphate (R05556, EC 2.5.1.87). Catalysed by ditrans,polycis-polyprenyl diphosphate synthase: DHDDS (104981153); dehydrodolichyl diphosphate syntase complex subunit NUS1: NUS1 (105004367).
trans,trans-Farnesyl diphosphate => all-trans-Decaprenyl diphosphate. trans,trans-Farnesyl diphosphate + 7 Isopentenyl diphosphate <=> all-trans-Decaprenyl diphosphate + 7 Diphosphate (R09249, EC 2.5.1.91). Catalysed by decaprenyl-diphosphate synthase subunit 1: PDSS1 (105002974); decaprenyl-diphosphate synthase subunit 2: PDSS2 (105000678).
trans,trans-Farnesyl diphosphate => S-Farnesyl protein. trans,trans-Farnesyl diphosphate + Protein-cysteine <=> S-Farnesyl protein + Diphosphate (R09844, EC 2.5.1.58). Catalysed by protein farnesyltransferase subunit beta: 104993472; protein farnesyltransferase/geranylgeranyltransferase type-1 subunit alpha: FNTA (104993233).
S-Farnesyl protein => Protein C-terminal S-farnesyl-L-cysteine. S-Farnesyl protein + H2O <=> Protein C-terminal S-farnesyl-L-cysteine + Peptide (R09845, EC 3.4.24.84). Catalysed by STE24 endopeptidase: ZMPSTE24 (105004920); intramembrane prenyl-peptidase: RCE1 (104986980).
Protein C-terminal S-farnesyl-L-cysteine => Protein C-terminal S-farnesyl-L-cysteine methyl ester. S-Adenosyl-L-methionine + Protein C-terminal S-farnesyl-L-cysteine <=> S-Adenosyl-L-homocysteine + Protein C-terminal S-farnesyl-L-cysteine methyl ester (R04496, EC 2.1.1.100). Catalysed by protein-S-isoprenylcysteine O-methyltransferase: ICMT (104996070).
Farnesylcysteine => 2-trans,6-trans-Farnesal. Farnesylcysteine + Oxygen + H2O <=> 2-trans,6-trans-Farnesal + L-Cysteine + Hydrogen peroxide (R09562, EC 1.8.3.5, 1.8.3.6). Catalysed by prenylcysteine oxidase / farnesylcysteine lyase: PCYOX1 (104992418), 104997563.

## Modules complete in this genome
C10-C20 isoprenoid biosynthesis, non-plant eukaryotes (M00367)
C5 isoprenoid biosynthesis, mevalonate pathway (M00095)
